Plant cellulose biosynthesis in Oryza nivara

Class: Glycan metabolism. Proteins placed by automatic annotation (unreviewed entries).

Member: cellulose synthase (UDP-forming) (EC 2.4.1.12). Genes: ONIVA03G39840 (A0A0E0GVD1), ONIVA03G42060 (A0A0E0GW49), ONIVA05G05430 (A0A0E0HA89), ONIVA06G06390 (A0A0E0HLW2), ONIVA07G10000 (A0A0E0HZM5), ONIVA09G10340 (A0A0E0IJP6), ONIVA10G12490 (A0A0E0IT83), ONIVA12G10880 (A0A0E0J9X5)
  [(1->4)-beta-D-glucosyl](n) + UDP-alpha-D-glucose = [(1->4)-beta-D-glucosyl](n+1) + UDP + H(+) [RHEA:19929]
